Tyrosine metabolism - Antarcticibacterium arcticum
KEGG pathway anp00350
Organism: Antarcticibacterium arcticum (Prokaryotes > Bacteria > Bacteroidota > Antarcticibacterium)
Derived from the reference map by orthology, which does not show that the pathway is active here.
Class: Metabolism > Amino acid metabolism

## Tyrosine degradation, tyrosine => homogentisate (module M00044, partly present)
1) L-Tyrosine <=> 3-(4-Hydroxyphenyl)pyruvate. L-Tyrosine + 2-Oxoglutarate <=> 3-(4-Hydroxyphenyl)pyruvate + L-Glutamate (R00734, EC 2.6.1.1, 2.6.1.9). Catalysed by aspartate aminotransferase: FK178_00100, FK178_00420; histidinol-phosphate aminotransferase: hisC (FK178_03710).
2) 3-(4-Hydroxyphenyl)pyruvate => Homogentisate. 3-(4-Hydroxyphenyl)pyruvate + Oxygen <=> Homogentisate + CO2 (R02521, EC 1.13.11.27). Catalysed by 4-hydroxyphenylpyruvate dioxygenase: hppD (FK178_12940).
3) Homogentisate => 4-Maleylacetoacetate. Homogentisate + Oxygen <=> 4-Maleylacetoacetate (R02519, EC 1.13.11.5). Catalysed by homogentisate 1,2-dioxygenase: FK178_12935.
4) 4-Maleylacetoacetate => 4-Fumarylacetoacetate. Reaction R03181. No gene is listed for this step.
5) 4-Fumarylacetoacetate => Acetoacetate + Fumarate. Acetoacetate + Fumarate <=> 4-Fumarylacetoacetate + H2O (R01364, EC 3.7.1.2). Catalysed by fumarylacetoacetase: fahA (FK178_07165).

## Further reactions
- Succinate semialdehyde => Succinate. Succinate semialdehyde + NAD+ + H2O <=> Succinate + NADH + H+ (R00713, EC 1.2.1.16). Catalysed by succinate-semialdehyde dehydrogenase / glutarate-semialdehyde dehydrogenase: FK178_04680.
- Succinate semialdehyde => Succinate. Succinate semialdehyde + NADP+ + H2O <=> Succinate + NADPH + H+ (R00714, EC 1.2.1.16, 1.2.1.79). Catalysed by succinate-semialdehyde dehydrogenase / glutarate-semialdehyde dehydrogenase: FK178_04680.
